Organism: Solanum lycopersicum
Source: MapMan bin assignment (PLAZA 5.0)

Genes assigned to this bin (3):
- LOC101258745 (ATP-citrate synthase alpha chain protein 2)
- LOC101261460 (ATP-citrate synthase alpha chain protein 3)
- LOC101246135 (ATP-citrate synthase alpha chain protein 2)

MapMan bin: Lipid metabolism > fatty acid biosynthesis > citrate shuttle > ATP-dependent citrate lyase heterodimer > alpha chain
Identifier: 5.1.1.2.1
Parent bin: Lipid metabolism > fatty acid biosynthesis > citrate shuttle > ATP-dependent citrate lyase heterodimer
